# Histidine metabolism - Microbacterium binotii
KEGG pathway mbin00340
Organism: Microbacterium binotii (Prokaryotes > Bacteria > Actinomycetota > Microbacterium)
Derived from the reference map by orthology, which does not show that the pathway is active here.
Only part of this genome's gene assignments is listed here.
Class: Metabolism > Amino acid metabolism

Histidine biosynthesis, PRPP => histidine (module M00026, complete in this genome):
(1) 5-Phospho-alpha-D-ribose 1-diphosphate <=> 1-(5-Phospho-D-ribosyl)-ATP. 1-(5-Phospho-D-ribosyl)-ATP + Diphosphate <=> ATP + 5-Phospho-alpha-D-ribose 1-diphosphate (R01071, EC 2.4.2.17). Catalysed by ATP phosphoribosyltransferase: hisG (LXM64_08550).
(2) 1-(5-Phospho-D-ribosyl)-ATP => Phosphoribosyl-AMP. 1-(5-Phospho-D-ribosyl)-ATP + H2O <=> Phosphoribosyl-AMP + Diphosphate (R04035, EC 3.6.1.31). Catalysed by phosphoribosyl-ATP pyrophosphohydrolase: LXM64_08555.
(3) Phosphoribosyl-AMP => 5-(5-Phospho-D-ribosylaminoformimino)-1-(5-phosphoribosyl)-imidazole-4-carboxamide. Phosphoribosyl-AMP + H2O <=> 5-(5-Phospho-D-ribosylaminoformimino)-1-(5-phosphoribosyl)-imidazole-4-carboxamide (R04037, EC 3.5.4.19). Catalysed by phosphoribosyl-AMP cyclohydrolase: hisI (LXM64_08540).
(4) 5-(5-Phospho-D-ribosylaminoformimino)-1-(5-phosphoribosyl)-imidazole-4-carboxamide <=> N-(5'-Phospho-D-1'-ribulosylformimino)-5-amino-1-(5''-phospho-D-ribosyl)-4-imidazolecarboxamide (R04640, EC 5.3.1.16). Catalysed by phosphoribosyl isomerase A: priA (LXM64_10795).
(5) N-(5'-Phospho-D-1'-ribulosylformimino)-5-amino-1-(5''-phospho-D-ribosyl)-4-imidazolecarboxamide => D-erythro-1-(Imidazol-4-yl)glycerol 3-phosphate. N-(5'-Phospho-D-1'-ribulosylformimino)-5-amino-1-(5''-phospho-D-ribosyl)-4-imidazolecarboxamide + L-Glutamine <=> D-erythro-1-(Imidazol-4-yl)glycerol 3-phosphate + 1-(5'-Phosphoribosyl)-5-amino-4-imidazolecarboxamide + L-Glutamate (R04558, EC 4.3.2.10). Catalysed by imidazole glycerol-phosphate synthase subunit HisF: hisF (LXM64_08545); imidazole glycerol-phosphate synthase subunit HisH: hisH (LXM64_10800).
(6) D-erythro-1-(Imidazol-4-yl)glycerol 3-phosphate => 3-(Imidazol-4-yl)-2-oxopropyl phosphate. D-erythro-1-(Imidazol-4-yl)glycerol 3-phosphate <=> 3-(Imidazol-4-yl)-2-oxopropyl phosphate + H2O (R03457, EC 4.2.1.19). Catalysed by imidazoleglycerol-phosphate dehydratase: hisB (LXM64_10805).
(7) 3-(Imidazol-4-yl)-2-oxopropyl phosphate <=> L-Histidinol phosphate. L-Histidinol phosphate + 2-Oxoglutarate <=> 3-(Imidazol-4-yl)-2-oxopropyl phosphate + L-Glutamate (R03243, EC 2.6.1.9). Catalysed by histidinol-phosphate aminotransferase: LXM64_10810, LXM64_15660.
(8) L-Histidinol phosphate => L-Histidinol. L-Histidinol phosphate + H2O <=> L-Histidinol + Orthophosphate (R03013, EC 3.1.3.15). Catalysed by histidinol-phosphatase: LXM64_07100.
(9) L-Histidinol => L-Histidinal. L-Histidinol + NAD+ <=> L-Histidinal + NADH + H+ (R03012, EC 1.1.1.23). Catalysed by histidinol dehydrogenase: hisD (LXM64_09935).
(10) L-Histidinal => L-Histidine. L-Histidinal + H2O + NAD+ <=> L-Histidine + NADH + H+ (R01163, EC 1.1.1.23). Catalysed by histidinol dehydrogenase: hisD.

Modules complete in this genome:
  Histidine biosynthesis, PRPP => histidine (M00026)
